# beta-Alanine metabolism - Romboutsia sp. CE17
KEGG pathway roc00410
Organism: Romboutsia sp. CE17 (Prokaryotes > Bacteria > Clostridia > Romboutsia)
Derived from the reference map by orthology, which does not show that the pathway is active here.
Class: Metabolism > Metabolism of other amino acids

Reactions:
* Propanoyl-CoA <=> Propenoyl-CoA. Electron-transferring flavoprotein + Propanoyl-CoA <=> Reduced electron-transferring flavoprotein + Propenoyl-CoA (R04432, EC 1.3.8.1). Catalysed by butyryl-CoA dehydrogenase: HF520_07045.
* 5,6-Dihydrouracil <=> Uracil. 5,6-Dihydrouracil + NAD+ <=> Uracil + NADH + H+ (R00977, EC 1.3.1.1). Catalysed by dihydropyrimidine dehydrogenase (NAD+) subunit PreT: HF520_06725.
* 5,6-Dihydrouracil <=> 3-Ureidopropionate. 5,6-Dihydrouracil + H2O <=> 3-Ureidopropionate (R02269, EC 3.5.2.2). Catalysed by dihydropyrimidinase: hydA (HF520_15125).
* 3-Aminopropanal => beta-Alanine. 3-Aminopropanal + NAD+ + H2O <=> beta-Alanine + NADH + H+ (R00904, EC 1.2.1.3). Catalysed by aldehyde dehydrogenase (NAD+): HF520_07975.
* 4-Aminobutyraldehyde => 4-Aminobutanoate. 4-Aminobutyraldehyde + NAD+ + H2O <=> 4-Aminobutanoate + NADH + H+ (R02549, EC 1.2.1.3). Catalysed by aldehyde dehydrogenase (NAD+): HF520_07975.
